EMBL GEMs Lutibacter oricola DSM 24956: Glutamate metabolism
Organism: Lutibacter oricola DSM 24956
7 reactions and 11 genes.
The model file names no subsystems; reactions are grouped by the subsystem or pathway that their identifiers have in BiGG, VMH, KEGG or MetaCyc, so a group may be only a fragment of its pathway.

1. Glutaminase (GLUNpp), EC 6.3.5.5
   L-Glutamine + H2O -> L-Glutamate + Ammonium  (periplasm)
   Genes: WP_090124560.1

2. Glutamine synthetase (GLNS), EC 6.3.1.2
   ATP + L-Glutamate + Ammonium -> ADP + L-Glutamine + H+ + Phosphate  (cytosol)
   Genes: WP_090126363.1 or WP_090126367.1

3. Glutaminase (GLUN), EC 6.3.5.5
   L-Glutamine + H2O -> L-Glutamate + Ammonium  (cytosol)
   Genes: WP_090118503.1 or WP_090124898.1

4. Glutamate Decarboxylase (GLUDC), EC 4.1.1.15
   L-Glutamate + H+ -> 4-Aminobutanoate + CO2  (cytosol)
   Genes: WP_090119090.1 or WP_090122536.1

5. Glutamate dehydrogenase  NAD (GLUDxi), EC 1.4.1.4
   L-Glutamate + H2O + NAD+ -> 2-Oxoglutarate + H+ + NADH + Ammonium  (cytosol)
   Genes: WP_090118596.1

6. Glutamate dehydrogenase (NADP) (GLUDy), EC 1.4.1.4
   L-Glutamate + H2O + NADP+ <-> 2-Oxoglutarate + H+ + NADPH + Ammonium  (cytosol)
   Genes: WP_090118596.1 or WP_090118600.1

7. Glutamate synthase (NADPH) (GLUSy), EC 1.4.1.13
   2-Oxoglutarate + L-Glutamine + H+ + NADPH -> 2 L-Glutamate + NADP+  (cytosol)
   Genes: WP_090125681.1 and WP_090125682.1